Glycerophospholipid metabolism in Emergencia timonensis

Class: Membrane lipid metabolism. Proteins placed by automatic annotation (unreviewed entries).

Member: glycerol-3-phosphate dehydrogenase [NAD(P)(+)] (EC 1.1.1.94); glycerol-3-phosphate dehydrogenase (NAD(+)) (EC 1.1.1.8). Genes: gpsA (DW099_06475, A0A415E3A0)
  sn-glycerol 3-phosphate + NAD(+) = dihydroxyacetone phosphate + NADH + H(+) [RHEA:11092]
  sn-glycerol 3-phosphate + NADP(+) = dihydroxyacetone phosphate + NADPH + H(+) [RHEA:11096]
